L-kynurenine degradation in Microbacterium rhizomatis

Class: Amino-acid degradation. Proteins placed by automatic annotation (unreviewed entries).

Sub-pathway: L-alanine and anthranilate from L-kynurenine
Step 1 of 1: kynureninase (EC 3.7.1.3). Genes: F6B43_15095 (A0A5J5IZ22)
  L-kynurenine + H2O = anthranilate + L-alanine + H(+) [RHEA:16813]
  3-hydroxy-L-kynurenine + H2O = 3-hydroxyanthranilate + L-alanine + H(+) [RHEA:25143]
